One subsystem of AGORA2 Mycobacterium avium 104, a genome-scale metabolic model of Mycobacterium avium 104, version 2.01: 11 reactions and 15 genes.
Reactions are grouped by the subsystem they have in other AGORA2 strains.

1. ATP:2-deoxy-5-hydroxymethylcytidine-5-diphosphate phosphotransferase
   2-Deoxy-5-hydroxymethylcytidine-5-diphosphate + ATP <=> 2-Deoxy-5-hydroxymethylcytidine-5-triphosphate + ADP  (cytoplasm)
   Genes: WP_011724307.1

2. Cytidine Deaminase, EC 3.5.4.5
   Cytidine + H2O + H+ => Ammonium + Uridine  (cytoplasm)
   Genes: WP_011725992.1 or MAV_RS20610 or MAV_RS20735

3. dCTP aminohydrolase (dUMP-forming)
   dCTP + 2 H2O => dUMP + Ammonium + Diphosphate  (cytoplasm)
   Genes: WP_011725992.1 or MAV_RS20610

4. Deoxycytidine Deaminase, EC 3.5.4.5
   Deoxycytidine + H2O + H+ => Deoxyuridine + Ammonium  (cytoplasm)
   Genes: WP_011725992.1 or MAV_RS20610 or MAV_RS20735

5. Dihydropyrimidinase (5, 6-Dihydrouracil), EC 3.5.2.2
   5,6-dihydrouracil + H2O => N-carbamoyl-beta-alaninate + H+  (cytoplasm)
   Genes: MAV_RS01185 or MAV_RS02695 or MAV_RS04945

6. DUTP Diphosphatase, EC 3.6.1.-, 3.6.1.23, 3.6.1.9
   dUTP + H2O => dUMP + H+ + Diphosphate  (cytoplasm)
   Genes: MAV_RS17185 or WP_003875248.1 or MAV_RS13605 or WP_011725096.1

7. Thymidine Phosphorylase, EC 2.4.2.2, 2.4.2.4
   phosphate + Thymidine <=> 2-Deoxy-D-ribose 1-phosphate + Thymine  (cytoplasm)
   Genes: MAV_RS20605 or WP_011725991.1

8. 5, 6-Dihydrothymine:NAD+ Oxidoreductase, EC 1.3.1.1
   H+ + NADH + Thymine => 5,6-dihydrothymine + NAD+  (cytoplasm)
   Genes: WP_033711340.1

9. Dihydropyrimidinase (Dihydrothymine), EC 3.5.2.2
   5,6-dihydrothymine + H2O => 3-Ureidoisobutyrate + H+  (cytoplasm)
   Genes: MAV_RS04945 or MAV_RS02695 or MAV_RS01185

10. P1,P4-Bis(5-nucleosyl)-tetraphosphate nucleotidohydrolase, EC 3.6.1.17
   H2O + P1,P4-Bis(5-uridyl) tetraphosphate; UppppU <=> 2 H+ + UMP + UTP  (cytoplasm)
   Genes: MAV_RS06775

11. 5, 6-Dihydrouracil:NAD+ Oxidoreductase, EC 1.3.1.1
   5,6-dihydrouracil + NAD+ => H+ + NADH + uracil  (cytoplasm)
   Genes: WP_033711340.1

Genes: WP_011724307.1, WP_011725992.1, MAV_RS20610, MAV_RS20735, MAV_RS01185, MAV_RS02695, MAV_RS04945, MAV_RS17185, WP_003875248.1, MAV_RS13605, WP_011725096.1, MAV_RS20605, WP_011725991.1, MAV_RS06775, WP_033711340.1

Subsystem: Pyrimidine catabolism